Clusters of the STRING functional association network
Organism: Xenopus tropicalis
Each line gives the genes, then the name.

chrne, glrb, GABRG2, GABRA6, cdh9, ADAR, opcml, ntm, GABRA3, gabrq, GABRP, gabrd, chrna1.2, chrna1, GLRA3, aga, gabrb1, GABRA2, ncald, chrna10, GABRR2, CHRNB3, LOC101735178, CHRNA9, gabra1, gabrb2, SLC7A2, chrnb2, LOC100127682, tp53inp1-2, slitrk1, CHRNA2, glra2, tc2n-2, plekhj1, GLRA1, chrna5, suz12-2, ULK4, ENSXETP00000043197, kcnf1, mppe1, chrnb4, chrng, slitrk3, gabrb3, gabra5, gabrg3, ppara-2 -> Neurotransmitter-gated ion-channel ligand binding domain, and Regulation of presynapse assembly
GABRG2, GABRA6, ADAR, opcml, ntm, GABRA3, gabrq, gabrd, gabrb1, GABRA2, ncald, GABRR2, LOC101735178, CHRNA9, gabra1, gabrb2, SLC7A2, LOC100127682, slitrk1, plekhj1, suz12-2, kcnf1, slitrk3, gabrb3, gabra5, gabrg3, ppara-2 -> GABA-A receptor activity, and Regulation of presynapse assembly
GABRG2, GABRA6, ADAR, GABRA3, gabrq, gabrd, gabrb1, GABRA2, GABRR2, LOC101735178, CHRNA9, gabra1, gabrb2, SLC7A2, LOC100127682, suz12-2, gabrb3, gabrg3 -> GABA-A receptor activity, and Response to sucrose
GABRG2, GABRA6, gabrq, gabrd, gabrb1, GABRA2, GABRR2, gabra1, gabrb2, LOC100127682, gabrb3, gabrg3 -> GABA-A receptor activity
GABRG2, gabrb1, GABRA2, gabra1, gabrb2, gabrb3, gabrg3 -> GABA-gated chloride ion channel activity
opcml, ntm, slitrk1, kcnf1, ppara-2 -> Mixed, incl. Peroxisome proliferator-activated receptor, and BTB/POZ domain
chrne, glrb, cdh9, GABRP, chrna1.2, chrna1, GLRA3, aga, chrna10, CHRNB3, chrnb2, tp53inp1-2, CHRNA2, glra2, tc2n-2, GLRA1, chrna5, ULK4, ENSXETP00000043197, mppe1, chrnb4, chrng -> Acetylcholine-gated cation-selective channel activity, and Synaptic transmission, glycinergic
chrne, GABRP, chrna1.2, chrna1, chrnb2, CHRNA2, chrna5, ULK4, mppe1, chrnb4, chrng -> Acetylcholine-gated channel complex
chrna1, CHRNA2, chrna5, ULK4, chrnb4, chrng -> Acetylcholine-gated channel complex
glrb, cdh9, GLRA3, glra2, tc2n-2, GLRA1, ENSXETP00000043197 -> Synaptic transmission, glycinergic, and Calcium-dependent cell-cell adhesion via plasma membrane cell adhesion molecules
ganc-2, slc6a14.2-2, NETO1, neto2, ebag9, kcng1, ENSXETP00000025477, GRIK2, ENSXETP00000041521, GRIK4, GRID2IP, grik3 -> Ionotropic glutamate receptor activity, and Ionotropic glutamate receptor binding
NETO1, neto2, GRIK2, GRIK4, grik3 -> Kainate selective glutamate receptor activity, and Ionotropic glutamate receptor binding
ptpn4, c11orf24, dusp12-2, ENSXETP00000003153, LOC100493420, c9orf64, ptpn13, mlxip-2, ankrd49, ENSXETP00000011115, MGC145244, MAGI1, rad54l2-3, LOC100494784, kidins220, LOC100490053, c4a-3, slc17a9, nxpe1, ENSXETP00000029343, LOC100496808, wwc1, nyap2, LOC100145493, ENSXETP00000033569, PRR7, lsamp, igsf5, avil, LOC108644833, LOC100145473, clcn4, wwc3, shroom2, NKPD1, LOC100144969, magi3, ptpn3, gdf5-2, MGC145518 -> Mixed, incl. Nitrate metabolic process, and Nerve growth factor signaling pathway
ptpn4, dusp12-2, ptpn13, MAGI1, rad54l2-3, LOC100494784, kidins220, LOC100490053, slc17a9, wwc1, nyap2, PRR7, lsamp, igsf5, avil, clcn4, wwc3, shroom2, NKPD1, LOC100144969, magi3, ptpn3, gdf5-2 -> Mixed, incl. KAP family P-loop domain, and Domain with 2 conserved Trp (W) residues
dusp12-2, ptpn13, MAGI1, LOC100494784, kidins220, slc17a9, wwc1, lsamp, igsf5, clcn4, wwc3, shroom2, NKPD1, LOC100144969, magi3, gdf5-2 -> Mixed, incl. KAP family P-loop domain, and Domain with 2 conserved Trp (W) residues
dusp12-2, MAGI1, LOC100494784, igsf5, magi3, gdf5-2 -> Mixed, incl. Aminotransferase class-V, pyridoxal-phosphate binding site, and CTP synthase activity
ptpn13, lsamp, clcn4, wwc3, shroom2 -> Mixed, incl. KIND domain, and Shroom family
ptpn4, rad54l2-3, LOC100490053, nyap2, PRR7, avil, ptpn3 -> Mixed, incl. WW domain-binding protein 1, and Neuronal tyrosine-phosphorylated phosphoinositide-3-kinase adapter
c11orf24, ENSXETP00000003153, LOC100493420, c9orf64, mlxip-2, ankrd49, ENSXETP00000011115, MGC145244, c4a-3, nxpe1, ENSXETP00000029343, LOC100496808, LOC100145493, ENSXETP00000033569, LOC108644833, LOC100145473, MGC145518 -> Mixed, incl. Nitrate metabolic process, and The THAP domain is a putative DNA-binding domain (DBD) and probably also binds a zinc ion. It features the conserved C2CH architecture (consensus sequence: Cys - 2-4 residues - Cys - 35-50 residues - Cys - 2 residues - His). Other universal features ...
ENSXETP00000003153, mlxip-2, ankrd49, ENSXETP00000011115, MGC145244, c4a-3, ENSXETP00000029343, LOC100496808, LOC100145493, ENSXETP00000033569, LOC108644833, LOC100145473 -> Mixed, incl. Nitrate metabolic process, and THAP-type zinc finger
ENSXETP00000003153, ankrd49, c4a-3, ENSXETP00000029343, LOC100145493, ENSXETP00000033569, LOC100145473 -> Mixed, incl. Zinc finger domain in CG10631, C. elegans LIN-15B and human P52rIPK.
syt4, MYO10, PPFIA3, ppfia1, cadps, scrn1, adprhl2, ENSXETP00000007270, PPFIBP1, ERC2, slc12a5, kazn, syn2, smap, tm7sf3, syt1, bcl7b-2, rab3b, rims2, slc18a3, slc17a6, doc2b, kif14l, SYNPR, hnrnpd-2, ENSXETP00000027615, unc13a, slc17a7, FSTL5, rab3a, LOC100485079, rimbp2, PPFIBP2, RPH3A, syt12, mtch2, rims3, sp9, fscn2-3, ENSXETP00000034627, LOC100493529, asb6, cplx2, slc32a1, rims1, unc13c, ptma, syn3, tulp3, erc1, RAB3C, CADPS2 -> Mixed, incl. Neurotransmitter secretion, and Vesicle docking involved in exocytosis
syt4, MYO10, PPFIA3, cadps, scrn1, adprhl2, ENSXETP00000007270, PPFIBP1, ERC2, slc12a5, kazn, syn2, tm7sf3, syt1, bcl7b-2, rab3b, rims2, slc18a3, slc17a6, doc2b, kif14l, SYNPR, hnrnpd-2, ENSXETP00000027615, unc13a, slc17a7, FSTL5, rab3a, rimbp2, PPFIBP2, RPH3A, syt12, rims3, sp9, fscn2-3, ENSXETP00000034627, LOC100493529, asb6, cplx2, slc32a1, rims1, unc13c, syn3, tulp3, erc1, RAB3C, CADPS2 -> Mixed, incl. Neurotransmitter secretion, and Vesicle docking involved in exocytosis
syt4, cadps, scrn1, ENSXETP00000007270, ERC2, slc12a5, syn2, syt1, bcl7b-2, rab3b, rims2, slc18a3, slc17a6, doc2b, kif14l, SYNPR, hnrnpd-2, ENSXETP00000027615, unc13a, slc17a7, rab3a, rimbp2, RPH3A, syt12, rims3, fscn2-3, ENSXETP00000034627, LOC100493529, cplx2, slc32a1, rims1, unc13c, syn3, erc1, RAB3C -> Neurotransmitter secretion, and Diacylglycerol binding
syt4, scrn1, ENSXETP00000007270, ERC2, syt1, bcl7b-2, rab3b, rims2, doc2b, kif14l, hnrnpd-2, ENSXETP00000027615, unc13a, rab3a, rimbp2, RPH3A, rims3, fscn2-3, ENSXETP00000034627, LOC100493529, cplx2, rims1, unc13c, erc1, RAB3C -> Mixed, incl. Calcium ion-regulated exocytosis of neurotransmitter, and Diacylglycerol binding
ERC2, bcl7b-2, rims2, doc2b, hnrnpd-2, ENSXETP00000027615, unc13a, rab3a, rimbp2, RPH3A, rims3, fscn2-3, ENSXETP00000034627, cplx2, rims1, unc13c, erc1, RAB3C -> Cell cortex region, and Spontaneous neurotransmitter secretion
ERC2, bcl7b-2, rims2, ENSXETP00000027615, unc13a, rimbp2, rims3, fscn2-3, ENSXETP00000034627, cplx2, rims1, unc13c, erc1 -> Presynaptic active zone cytoplasmic component, and Diacylglycerol binding
ERC2, bcl7b-2, rims2, rimbp2, rims3, unc13c, erc1 -> Presynaptic cytoskeleton, and Synaptic vesicle docking
syt4, scrn1, ENSXETP00000007270, syt1, rab3b, LOC100493529 -> Positive regulation of dendrite extension, and Peptidase family C69
cadps, slc12a5, syn2, slc18a3, slc17a6, SYNPR, slc17a7, syt12, slc32a1, syn3 -> Mixed, incl. Neurotransmitter release cycle, and Synapsin, ATP binding domain
slc18a3, slc17a6, slc17a7, slc32a1, syn3 -> Neurotransmitter transport, and Acetate ester transport
MYO10, adprhl2, tm7sf3, FSTL5, asb6, tulp3 -> Mixed, incl. Domain of unknown function DUF4203, and poly(ADP-ribose) glycohydrolase activity
ppfia1, smap, LOC100485079, mtch2, ptma -> Mixed, incl. Prothymosin/parathymosin family, and Small acidic protein-like domain
kank2-2, angptl1, LOC100491248, rab3d, ctdsp1 -> Mixed, incl. Ras GTPase-activating protein, and Deoxyribonuclease I
SYNGR3, scamp2, scamp1, slc39a10, net1 -> SCAMP family, and Zinc ion import across plasma membrane
tspoap1, TMEM132B, glt1d1, sgsm1, TMEM132C -> Mature oligodendrocyte transmembrane protein, TMEM132D, N-term, and Glycosyl transferases group 1
u2af1, srpk2, srpk1, srsf9, srsf6, tra2a, tra2b, srsf2, srsf3, srsf7, krt5.1, u2af2, srsf10, LOC100144966, srsf1, srsf5, srpk3, ENSXETP00000050479, srsf4 -> Spliceosome, and Spliceosomal complex assembly
sytl3, mex3d, gmip, cpox-2, CPLX4, ENSXETP00000023703, LOC100486361, sytl1, myrip, mapk4, F6S4X3_XENTR, stard6, rab27b, ccdc68, ntn4, sytl2, rab27a, SYTL4, slain2, SYTL5, KLHDC4, mlph, tmem234 -> Mixed, incl. FYVE-type zinc finger, and Myosin V binding
sytl3, gmip, cpox-2, ENSXETP00000023703, LOC100486361, sytl1, myrip, rab27b, sytl2, rab27a, SYTL4, slain2, SYTL5, KLHDC4, mlph, tmem234 -> Mixed, incl. FYVE-type zinc finger, and Myosin V binding
LOC100486361, rab27b, sytl2, rab27a, SYTL4, SYTL5, mlph -> FYVE-type zinc finger, and Rab27a/b
